One subsystem of EMBL GEMs Rhizobium alamii YR540, a genome-scale metabolic model of Rhizobium alamii YR540: 3 reactions and 2 genes.
The model file names no subsystems; reactions are grouped by the subsystem or pathway that their identifiers have in BiGG, VMH, KEGG or MetaCyc, so a group may be only a fragment of its pathway.

reaction | equation | compartment | EC | gene rule | PMID
L-2,3,4,5-tetrahydrodipicolinate N2-acetyltransferase | Acetyl-CoA + H2O + 2,3,4,5-Tetrahydrodipicolinate -> CoA + N-Acetyl-L-2-amino-6-oxopimelate | cytosol | 2.3.1.89 | WP_037109508.1 | -
E N-acetyl-L,L-diaminopimelate aminotransferase | L-Glutamate + N-Acetyl-L-2-amino-6-oxopimelate <-> 2-Oxoglutarate + N6-Acetyl-LL-2,6-diaminoheptanedioate | cytosol | 2.6.1.- | WP_007821267.1 | -
N-acetyl-L,L-diaminopimelate deacetylase | H2O + N6-Acetyl-LL-2,6-diaminoheptanedioate <-> LL-2,6-Diaminoheptanedioate + Acetate | cytosol | 3.5.1.47 | - | -

Subsystem: Lysine biosynthesis